FMN biosynthesis in Cohnella candida

Class: Cofactor biosynthesis. Proteins placed by automatic annotation (unreviewed entries).

Sub-pathway: FMN from riboflavin (ATP route)
Step 1 of 1: riboflavin kinase (EC 2.7.1.26); FAD synthase (EC 2.7.7.2). Genes: EAV92_05255 (A0A3G3JUV2)
  riboflavin + ATP = FMN + ADP + H(+) [RHEA:14357]
  FMN + ATP + H(+) = FAD + diphosphate [RHEA:17237]
